Pathway: Tryptophan metabolism - Volvox carteri f. nagariensis
KEGG pathway vcn00380
Organism: Volvox carteri f. nagariensis (Eukaryotes > Plants > Green algae > Chlorophyceae)
Derived from the reference map by orthology, which does not show that the pathway is active here.
Class: Metabolism > Amino acid metabolism

Melatonin biosynthesis, plants, tryptophan => serotonin => melatonin (module M00936, partly present)
(1) L-Tryptophan => Tryptamine. L-Tryptophan <=> Tryptamine + CO2 (R00685, EC 4.1.1.105, 4.1.1.28). Catalysed by aromatic-L-amino-acid/L-tryptophan decarboxylase: VOLCADRAFT_108307.
(2) Tryptamine => Serotonin. Reaction R12659. No gene is listed for this step.
(3) Serotonin => N-Acetylserotonin. Acetyl-CoA + Serotonin <=> CoA + N-Acetylserotonin (R02911, EC 2.3.1.87). Catalysed by aralkylamine N-acetyltransferase: VOLCADRAFT_107031, VOLCADRAFT_64094.
(4) N-Acetylserotonin => Melatonin. Reaction R03130. No gene is listed for this step.

Further reactions
  L-Kynurenine => 3-Hydroxy-L-kynurenine. L-Kynurenine + Oxygen + NADPH + H+ <=> 3-Hydroxy-L-kynurenine + NADP+ + H2O (R01960, EC 1.14.13.9). Catalysed by kynurenine 3-monooxygenase: VOLCADRAFT_117025.
  5-Hydroxy-L-tryptophan => Serotonin. 5-Hydroxy-L-tryptophan <=> Serotonin + CO2 (R02701, EC 4.1.1.28). Catalysed by aromatic-L-amino-acid/L-tryptophan decarboxylase: VOLCADRAFT_108307.
  3-Hydroxyanthranilate => Cinnavalininate. 2 3-Hydroxyanthranilate + 4 Oxygen <=> Cinnavalininate + 2 Superoxide + 2 Hydrogen peroxide + 2 H+ (R02670, EC 1.11.1.6). Catalysed by catalase: cat1 (VOLCADRAFT_74635).
  Indole-3-acetaldehyde => Indole-3-acetate. Indole-3-acetaldehyde + NAD+ + H2O <=> Indole-3-acetate + NADH + H+ (R02678, EC 1.2.1.3). Catalysed by aldehyde dehydrogenase (NAD+): VOLCADRAFT_73567.
  Indolepyruvate => L-Tryptophan. L-Methionine + Indolepyruvate <=> 4-Methylthio-2-oxobutanoic acid + L-Tryptophan (R12055, EC 2.6.1.-). Catalysed by aromatic aminotransferase: ast2 (VOLCADRAFT_58256).
  (Indol-3-yl)acetamide => Indole-3-acetate. (Indol-3-yl)acetamide + H2O <=> Indole-3-acetate + Ammonia (R03096, EC 3.5.1.4). Catalysed by amidase: VOLCADRAFT_116484.
  3-Hydroxykynurenamine => 4,8-Dihydroxyquinoline. 3-Hydroxykynurenamine + Oxygen <=> 4,8-Dihydroxyquinoline + Ammonia + Hydrogen peroxide (R04907, EC 1.4.3.4). Catalysed by monoamine oxidase: VOLCADRAFT_60905.
  2-Oxoadipate => Glutaryl-CoA. 2-Oxoadipate + CoA + NAD+ <=> Glutaryl-CoA + CO2 + NADH + H+ (R01933, EC 1.2.1.-). Catalysed by dihydrolipoyl dehydrogenase: dld2 (VOLCADRAFT_83716), dld1 (VOLCADRAFT_95813); 2-oxoglutarate dehydrogenase E2 component (dihydrolipoamide succinyltransferase): ogd2 (VOLCADRAFT_81632).
  Acetoacetyl-CoA => Acetyl-CoA. 2 Acetyl-CoA <=> CoA + Acetoacetyl-CoA (R00238, EC 2.3.1.9). Catalysed by acetyl-CoA C-acetyltransferase: VOLCADRAFT_105267, VOLCADRAFT_75176, VOLCADRAFT_81647, VOLCADRAFT_84837, VOLCADRAFT_84843.
  5-Hydroxykynurenine => 5-Hydroxykynurenamine. 5-Hydroxykynurenamine + CO2 <=> 5-Hydroxykynurenine (R04909, EC 4.1.1.28). Catalysed by aromatic-L-amino-acid/L-tryptophan decarboxylase: VOLCADRAFT_108307.
  5-Hydroxykynurenamine => 4,6-Dihydroxyquinoline. 5-Hydroxykynurenamine + H2O + Oxygen <=> 4,6-Dihydroxyquinoline + Ammonia + Hydrogen peroxide + H2O (R04908, EC 1.4.3.4). Catalysed by monoamine oxidase: VOLCADRAFT_60905.
  Serotonin => 5-Hydroxyindoleacetaldehyde. Serotonin + H2O + Oxygen <=> 5-Hydroxyindoleacetaldehyde + Ammonia + Hydrogen peroxide (R02908, EC 1.4.3.4). Catalysed by monoamine oxidase: VOLCADRAFT_60905.
  5-Hydroxyindoleacetaldehyde => 5-Hydroxyindoleacetate. 5-Hydroxyindoleacetaldehyde + NAD+ + H2O <=> 5-Hydroxyindoleacetate + H+ + NADH (R04903, EC 1.2.1.3). Catalysed by aldehyde dehydrogenase (NAD+): VOLCADRAFT_73567.
  Tryptamine => Indole-3-acetaldehyde. Tryptamine + H2O + Oxygen <=> Indole-3-acetaldehyde + Ammonia + Hydrogen peroxide (R02173, EC 1.4.3.4). Catalysed by monoamine oxidase: VOLCADRAFT_60905.
